One subsystem of pAo_RIB40 (panAsp-GEM), a genome-scale metabolic model of Aspergillus oryzae: 9 reactions and 22 genes.

reaction | equation | compartment | EC | gene rule | PMID
Gamma-Glutamylcysteine synthetase | ATP + L-cysteine + L-glutamate -> ADP + gamma-L-glutamyl-L-cysteine + phosphate | cytoplasm | 6.3.2.2 | cluster_4138 | -
Glutathione synthetase | ATP + gamma-L-glutamyl-L-cysteine + glycine -> ADP + phosphate + glutathione | cytoplasm | 6.3.2.3 | cluster_7335 or cluster_7860 | -
Gamma-glutamyltranspeptidase | L-alanine + glutathione -> L-gamma-glutamyl-L-alanine + L-cysteinylglycine | cytoplasm | 2.3.2.2 | cluster_1181 or cluster_222 or cluster_5584 | -
Gamma-glutamylcyclotransferase | L-gamma-glutamyl-L-alanine -> 5-oxo-L-proline + L-alanine | cytoplasm | 2.3.2.4 | - | -
5-oxo-L-prolinase | 5-oxo-L-proline + ATP + 2 H2O -> ADP + L-glutamate + phosphate | cytoplasm | 3.5.2.9 | cluster_104 or cluster_348 or cluster_652 | -
Cysteinylglycinase aminopeptidase | L-cysteinylglycine + H2O -> L-cysteine + glycine | cytoplasm | 3.4.11.2 | - | -
Glutathione peroxidase | hydrogen peroxide + 2 glutathione -> 2 H2O + oxidized glutathione | cytoplasm | 1.11.1.9 | cluster_14357 | -
Glutathione reductase | NADPH + oxidized glutathione -> 2 glutathione + NADP(+) | cytoplasm | 1.6.4.2, 1.8.1.7 | cluster_485 | -
Glutathione S-transferase | glutathione + RX -> HX + oxidized glutathione | cytoplasm | 2.5.1.18 | cluster_11100 or cluster_13436 or cluster_14685 or cluster_14818 or cluster_15023 or cluster_15411 or cluster_15612 or cluster_2889 or cluster_4084 or cluster_4595 or cluster_8066 | -

Subsystem: Glutathione biosynthesis